Organism: Conexibacter woesei DSM 14684. Proteins placed by automatic annotation (unreviewed entries).

Member: trehalose-phosphatase (EC 3.1.3.12). Genes: Cwoe_5832 (D3F2V2)
  alpha,alpha-trehalose 6-phosphate + H2O = alpha,alpha-trehalose + phosphate [RHEA:23420]

Pathway: trehalose biosynthesis (glycan biosynthesis) in Conexibacter woesei DSM 14684.
